A KEGG organism pathway
Organism: Rhizobium hidalgonense (Prokaryotes > Bacteria > Alphaproteobacteria > Rhizobium)
The steps and any description are KEGG's general ones. This genome's genes are matched to them by orthology.

Reactions
  Urea => CO2. Urea + H2O <=> CO2 + 2 Ammonia (R00131, EC 3.5.1.5). Catalysed by urease subunit alpha: ureC (FFM81_004580); urease subunit beta: FFM81_004565; urease subunit gamma: FFM81_004555.
  Urea => Urea-1-carboxylate. ATP + Urea + HCO3- <=> ADP + Orthophosphate + Urea-1-carboxylate (R00774, EC 6.3.4.6). Catalysed by urea/guanidine carboxylase: uca (FFM81_025395).
  Urea-1-carboxylate => CO2. Urea-1-carboxylate + H2O <=> 2 CO2 + 2 Ammonia (R00005, EC 3.5.1.54). Catalysed by allophanate hydrolase: atzF (FFM81_025400).
  Urea => HCO3-. Urea + 2 H2O <=> HCO3- + 2 Ammonia (R13420, EC 3.5.1.5). Catalysed by urease subunit alpha: ureC; urease subunit beta: FFM81_004565; urease subunit gamma: FFM81_004555.
  Hydroxyatrazine => N-Isopropylammelide. Hydroxyatrazine + H2O <=> N-Isopropylammelide + Ethylamine (R05559, EC 3.5.4.43). Catalysed by hydroxydechloroatrazine ethylaminohydrolase: FFM81_022560.
  Biuret => Urea-1-carboxylate. Biuret + H2O <=> Urea-1-carboxylate + Ammonia (R05563, EC 3.5.1.84). Catalysed by biuret amidohydrolase: FFM81_025485, FFM81_025495.
  2-Chloro-4-hydroxy-6-amino-1,3,5-triazine => Ammelide. 2-Chloro-4-hydroxy-6-amino-1,3,5-triazine + H2O <=> Ammelide + Hydrochloric acid (R06966, EC 3.5.4.43). Catalysed by hydroxydechloroatrazine ethylaminohydrolase: FFM81_022560.
  ATP + Guanidine + HCO3- <=> ADP + Orthophosphate + Carboxyguanidine (R13626, EC 6.3.4.26). Catalysed by urea/guanidine carboxylase: uca.

This pathway is Atrazine degradation - Rhizobium hidalgonense.
KEGG pathway rhid00791
Class: Metabolism > Xenobiotics biodegradation and metabolism
